Pathway: Purine metabolism - Klebsiella planticola
KEGG pathway rpln00230
Organism: Klebsiella planticola (Prokaryotes > Bacteria > Enterobacteria > Klebsiella)
The steps and any description are KEGG's general ones. This genome's genes are matched to them by orthology.
Class: Metabolism > Nucleotide metabolism

## De novo purine biosynthesis, PRPP + glutamine => IMP (module M00048, complete in this genome)
1. 5-Phospho-alpha-D-ribose 1-diphosphate + L-Glutamine => 5-Phosphoribosylamine. 5-Phosphoribosylamine + Diphosphate + L-Glutamate <=> L-Glutamine + 5-Phospho-alpha-D-ribose 1-diphosphate + H2O (R01072, EC 2.4.2.14). Catalysed by amidophosphoribosyltransferase: B1209_07140.
2. 5-Phosphoribosylamine => 5'-Phosphoribosylglycinamide. ATP + 5-Phosphoribosylamine + Glycine <=> ADP + Orthophosphate + 5'-Phosphoribosylglycinamide (R04144, EC 6.3.4.13). Catalysed by phosphoribosylamine---glycine ligase: B1209_25615.
3. 5'-Phosphoribosylglycinamide => 5'-Phosphoribosyl-N-formylglycinamide. 10-Formyltetrahydrofolate + 5'-Phosphoribosylglycinamide <=> Tetrahydrofolate + 5'-Phosphoribosyl-N-formylglycinamide (R04325, EC 2.1.2.2). Catalysed by phosphoribosylglycinamide formyltransferase 1: B1209_06435. Alternatively: Formate + ATP + 5'-Phosphoribosylglycinamide <=> ADP + Orthophosphate + 5'-Phosphoribosyl-N-formylglycinamide (R06974, EC 6.3.1.21). Catalysed by phosphoribosylglycinamide formyltransferase 2: B1209_09390.
4. 5'-Phosphoribosyl-N-formylglycinamide => 2-(Formamido)-N1-(5'-phosphoribosyl)acetamidine. ATP + 5'-Phosphoribosyl-N-formylglycinamide + L-Glutamine + H2O <=> ADP + Orthophosphate + 2-(Formamido)-N1-(5'-phosphoribosyl)acetamidine + L-Glutamate (R04463, EC 6.3.5.3). Catalysed by phosphoribosylformylglycinamidine synthase: B1209_06160.
5. 2-(Formamido)-N1-(5'-phosphoribosyl)acetamidine => Aminoimidazole ribotide. ATP + 2-(Formamido)-N1-(5'-phosphoribosyl)acetamidine <=> ADP + Orthophosphate + Aminoimidazole ribotide (R04208, EC 6.3.3.1). Catalysed by phosphoribosylformylglycinamidine cyclo-ligase: B1209_06440.
6. Aminoimidazole ribotide => 5-Carboxyamino-1-(5-phospho-D-ribosyl)imidazole. ATP + Aminoimidazole ribotide + HCO3- <=> ADP + Orthophosphate + 5-Carboxyamino-1-(5-phospho-D-ribosyl)imidazole (R07404, EC 6.3.4.18). Catalysed by 5-(carboxyamino)imidazole ribonucleotide synthase: B1209_20750.
7. 5-Carboxyamino-1-(5-phospho-D-ribosyl)imidazole <=> 1-(5-Phospho-D-ribosyl)-5-amino-4-imidazolecarboxylate (R07405, EC 5.4.99.18). Catalysed by 5-(carboxyamino)imidazole ribonucleotide mutase: B1209_20745.
8. 1-(5-Phospho-D-ribosyl)-5-amino-4-imidazolecarboxylate <=> 1-(5'-Phosphoribosyl)-5-amino-4-(N-succinocarboxamide)-imidazole. ATP + 1-(5-Phospho-D-ribosyl)-5-amino-4-imidazolecarboxylate + L-Aspartate <=> ADP + Orthophosphate + 1-(5'-Phosphoribosyl)-5-amino-4-(N-succinocarboxamide)-imidazole (R04591, EC 6.3.2.6). Catalysed by phosphoribosylaminoimidazole-succinocarboxamide synthase: B1209_06510.
9. 1-(5'-Phosphoribosyl)-5-amino-4-(N-succinocarboxamide)-imidazole <=> 1-(5'-Phosphoribosyl)-5-amino-4-imidazolecarboxamide. 1-(5'-Phosphoribosyl)-5-amino-4-(N-succinocarboxamide)-imidazole <=> Fumarate + 1-(5'-Phosphoribosyl)-5-amino-4-imidazolecarboxamide (R04559, EC 4.3.2.2). Catalysed by adenylosuccinate lyase: B1209_16570.
10. 1-(5'-Phosphoribosyl)-5-amino-4-imidazolecarboxamide => 1-(5'-Phosphoribosyl)-5-formamido-4-imidazolecarboxamide. 10-Formyltetrahydrofolate + 1-(5'-Phosphoribosyl)-5-amino-4-imidazolecarboxamide <=> Tetrahydrofolate + 1-(5'-Phosphoribosyl)-5-formamido-4-imidazolecarboxamide (R04560, EC 2.1.2.3). Catalysed by phosphoribosylaminoimidazolecarboxamide formyltransferase / IMP cyclohydrolase: B1209_25610.
11. 1-(5'-Phosphoribosyl)-5-formamido-4-imidazolecarboxamide <=> IMP. IMP + H2O <=> 1-(5'-Phosphoribosyl)-5-formamido-4-imidazolecarboxamide (R01127, EC 3.5.4.10). Catalysed by phosphoribosylaminoimidazolecarboxamide formyltransferase / IMP cyclohydrolase: B1209_25610.

## Guanine ribonucleotide biosynthesis, IMP => GDP,GTP (module M00050, complete in this genome)
1. IMP => Xanthosine 5'-phosphate. IMP + NAD+ + H2O <=> Xanthosine 5'-phosphate + NADH + H+ (R01130, EC 1.1.1.205). Catalysed by IMP dehydrogenase: B1209_06385.
2. Xanthosine 5'-phosphate => GMP. ATP + Xanthosine 5'-phosphate + Ammonia <=> AMP + Diphosphate + GMP (R01230, EC 6.3.5.2). Catalysed by GMP synthase (glutamine-hydrolysing): B1209_06390, B1209_06655, B1209_13565. Alternatively: ATP + Xanthosine 5'-phosphate + L-Glutamine + H2O <=> AMP + Diphosphate + GMP + L-Glutamate (R01231, EC 6.3.5.2). Catalysed by GMP synthase (glutamine-hydrolysing): B1209_06390, B1209_06655, B1209_13565.
3. GMP <=> GDP. ATP + GMP <=> ADP + GDP (R00332, EC 2.7.4.8). Catalysed by guanylate kinase: B1209_00550.
4. GDP <=> GTP. ATP + GDP <=> ADP + GTP (R00330, EC 2.7.4.6). Catalysed by nucleoside-diphosphate kinase: B1209_06330.

## Adenine ribonucleotide biosynthesis, IMP => ADP,ATP (module M00049, complete in this genome)
1. IMP => N6-(1,2-Dicarboxyethyl)-AMP. GTP + IMP + L-Aspartate <=> GDP + Orthophosphate + N6-(1,2-Dicarboxyethyl)-AMP (R01135, EC 6.3.4.4). Catalysed by adenylosuccinate synthase: B1209_24670.
2. N6-(1,2-Dicarboxyethyl)-AMP => AMP. N6-(1,2-Dicarboxyethyl)-AMP <=> Fumarate + AMP (R01083, EC 4.3.2.2). Catalysed by adenylosuccinate lyase: B1209_16570.
3. AMP <=> ADP. ATP + AMP <=> 2 ADP (R00127, EC 2.7.4.3). Catalysed by adenylate kinase: B1209_20870.
4. ADP <=> ATP. ATP + NDP <=> ADP + Nucleoside triphosphate (R00331, EC 2.7.4.6). Catalysed by nucleoside-diphosphate kinase: B1209_06330.

## Deoxyribonucleotide biosynthesis, ADP/GDP/CDP/UDP => dATP/dGTP/dCTP/dUTP (module M00053, complete in this genome)
1. ADP => dADP. dADP + Thioredoxin disulfide + H2O <=> Thioredoxin + ADP (R02017, EC 1.17.4.1). Catalysed by ribonucleoside-diphosphate reductase alpha chain: B1209_05570, B1209_07490; ribonucleoside-diphosphate reductase beta chain: B1209_05565, B1209_07485.
2. dADP <=> dATP. ATP + dADP <=> ADP + dATP (R01137, EC 2.7.4.6). Catalysed by nucleoside-diphosphate kinase: B1209_06330.
3. New starting compound: GDP => dGDP. dGDP + Thioredoxin disulfide + H2O <=> GDP + Thioredoxin (R02019, EC 1.17.4.1). Catalysed by ribonucleoside-diphosphate reductase alpha chain: B1209_05570, B1209_07490; ribonucleoside-diphosphate reductase beta chain: B1209_05565, B1209_07485.
4. dGDP <=> dGTP. ATP + dGDP <=> ADP + dGTP (R01857, EC 2.7.4.6). Catalysed by nucleoside-diphosphate kinase: B1209_06330.
5. New starting compound: CDP => dCDP. dCDP + Thioredoxin disulfide + H2O <=> Thioredoxin + CDP (R02024, EC 1.17.4.1). Catalysed by ribonucleoside-diphosphate reductase alpha chain: B1209_05570, B1209_07490; ribonucleoside-diphosphate reductase beta chain: B1209_05565, B1209_07485.
6. dCDP => dCTP. ATP + dCDP <=> ADP + dCTP (R02326, EC 2.7.4.6). Catalysed by nucleoside-diphosphate kinase: B1209_06330.
7. New starting compound: UDP => dUDP. dUDP + Thioredoxin disulfide + H2O <=> Thioredoxin + UDP (R02018, EC 1.17.4.1). Catalysed by ribonucleoside-diphosphate reductase alpha chain: B1209_05570, B1209_07490; ribonucleoside-diphosphate reductase beta chain: B1209_05565, B1209_07485.
8. dUDP => dUTP. ATP + dUDP <=> ADP + dUTP (R02331, EC 2.7.4.6). Catalysed by nucleoside-diphosphate kinase: B1209_06330.

## Adenine ribonucleotide degradation, AMP => Urate (module M00958, partly present)
1. AMP => IMP. Reaction R00181. No gene is listed for this step.
2. IMP => Inosine. IMP + H2O <=> Inosine + Orthophosphate (R01126, EC 3.1.3.5, 3.1.3.-). Catalysed by 5'-nucleotidase: B1209_19290; 5'/3'-nucleotidase: B1209_05120, B1209_23840; GMP/IMP 5'-nucleotidase: B1209_01805.
3. From the substrate of step 1: AMP => Adenosine. AMP + H2O <=> Adenosine + Orthophosphate (R00183, EC 3.1.3.5). Catalysed by 5'-nucleotidase: B1209_19290; 5'/3'-nucleotidase: B1209_05120, B1209_23840.
4. Adenosine => Inosine. Adenosine + H2O <=> Inosine + Ammonia (R01560, EC 3.5.4.4). Catalysed by adenosine deaminase: B1209_11795; purine-nucleoside/S-methyl-5'-thioadenosine phosphorylase / adenosine deaminase: B1209_05985, B1209_10965.
5. Inosine <=> Hypoxanthine. Inosine + Orthophosphate <=> Hypoxanthine + alpha-D-Ribose 1-phosphate (R01863, EC 2.4.2.1). Catalysed by purine-nucleoside phosphorylase: B1209_23260; purine-nucleoside/S-methyl-5'-thioadenosine phosphorylase / adenosine deaminase: B1209_05985, B1209_10965.
6. Hypoxanthine => Xanthine. Reaction R01768 or R01769. No gene is listed for this step.
7. Xanthine => Urate. Reaction R02103 or R02107. No gene is listed for this step.

## Guanine ribonucleotide degradation, GMP => Urate (module M00959, partly present)
1. GMP => Guanosine. GMP + H2O <=> Guanosine + Orthophosphate (R01227, EC 3.1.3.5, 3.1.3.-). Catalysed by 5'-nucleotidase: B1209_19290; 5'/3'-nucleotidase: B1209_05120, B1209_23840; GMP/IMP 5'-nucleotidase: B1209_01805.
2. Guanosine <=> Guanine. Guanosine + Orthophosphate <=> Guanine + alpha-D-Ribose 1-phosphate (R02147, EC 2.4.2.1). Catalysed by purine-nucleoside phosphorylase: B1209_23260; purine-nucleoside/S-methyl-5'-thioadenosine phosphorylase / adenosine deaminase: B1209_05985, B1209_10965.
3. Guanine => Xanthine. Guanine + H2O <=> Xanthine + Ammonia (R01676, EC 3.5.4.3). Catalysed by guanine deaminase: B1209_06855, B1209_17605.
4. Xanthine => Urate. Reaction R02103 or R02107. No gene is listed for this step.

## Further reactions
- 5-Hydroxyisourate => 5-Hydroxy-2-oxo-4-ureido-2,5-dihydro-1H-imidazole-5-carboxylate. 5-Hydroxyisourate + H2O <=> 5-Hydroxy-2-oxo-4-ureido-2,5-dihydro-1H-imidazole-5-carboxylate (R06601, EC 3.5.2.17). Catalysed by 5-hydroxyisourate hydrolase: B1209_17610.
- 5-Hydroxy-2-oxo-4-ureido-2,5-dihydro-1H-imidazole-5-carboxylate => (S)-Allantoin. 5-Hydroxy-2-oxo-4-ureido-2,5-dihydro-1H-imidazole-5-carboxylate <=> (S)-Allantoin + CO2 (R06604, EC 4.1.1.97). Catalysed by 2-oxo-4-hydroxy-4-carboxy-5-ureidoimidazoline decarboxylase: B1209_17615.
- (S)-Allantoin <=> Allantoate. (S)-Allantoin + H2O <=> Allantoate (R02425, EC 3.5.2.5). Catalysed by allantoinase: B1209_17585.
- D-Ribose 5-phosphate => 5-Phospho-alpha-D-ribose 1-diphosphate. ATP + D-Ribose 5-phosphate <=> AMP + 5-Phospho-alpha-D-ribose 1-diphosphate (R01049, EC 2.7.6.1). Catalysed by ribose-phosphate pyrophosphokinase: B1209_10380.
- 1-(5'-Phosphoribosyl)-5-amino-4-imidazolecarboxamide <=> 5-Amino-4-imidazolecarboxyamide. 1-(5'-Phosphoribosyl)-5-amino-4-imidazolecarboxamide + Diphosphate <=> 5-Amino-4-imidazolecarboxyamide + 5-Phospho-alpha-D-ribose 1-diphosphate (R04378, EC 2.4.2.7). Catalysed by adenine phosphoribosyltransferase: B1209_20895.
- AMP => Adenine. AMP + H2O <=> Adenine + D-Ribose 5-phosphate (R00182, EC 3.2.2.4). Catalysed by AMP nucleosidase: B1209_08780; pyrimidine/purine-5'-nucleotide nucleosidase: B1209_04955.
- Adenine => Hypoxanthine. Adenine + H2O <=> Hypoxanthine + Ammonia (R01244, EC 3.5.4.2). Catalysed by adenine deaminase: B1209_08005.
- Hypoxanthine => IMP. IMP + Diphosphate <=> Hypoxanthine + 5-Phospho-alpha-D-ribose 1-diphosphate (R01132, EC 2.4.2.8). Catalysed by hypoxanthine phosphoribosyltransferase: B1209_22500.
- Adenine <=> Deoxyadenosine. Deoxyadenosine + Orthophosphate <=> Adenine + 2-Deoxy-D-ribose 1-phosphate (R02557, EC 2.4.2.1). Catalysed by purine-nucleoside phosphorylase: B1209_23260.
- dAMP <=> dADP. ATP + dAMP <=> ADP + dADP (R01547, EC 2.7.4.3). Catalysed by adenylate kinase: B1209_20870.
- dAMP <=> Deoxyadenosine. dAMP + H2O <=> Deoxyadenosine + Orthophosphate (R02088, EC 3.1.3.5, 3.1.3.89). Catalysed by 5'-nucleotidase: B1209_19290; 5'/3'-nucleotidase: B1209_05120, B1209_23840; 5'-deoxynucleotidase: B1209_07285.
- Deoxyadenosine => Deoxyinosine. Deoxyadenosine + H2O <=> Deoxyinosine + Ammonia (R02556, EC 3.5.4.4). Catalysed by adenosine deaminase: B1209_11795.
- Deoxyinosine <=> Hypoxanthine. Deoxyinosine + Orthophosphate <=> Hypoxanthine + 2-Deoxy-D-ribose 1-phosphate (R02748, EC 2.4.2.1). Catalysed by purine-nucleoside phosphorylase: B1209_23260.
- AMP <=> Adenine. AMP + Diphosphate <=> Adenine + 5-Phospho-alpha-D-ribose 1-diphosphate (R00190, EC 2.4.2.7). Catalysed by adenine phosphoribosyltransferase: B1209_20895.
- Inosine <=> IMP. ATP + Inosine <=> ADP + IMP (R01131, EC 2.7.1.73). Catalysed by inosine kinase: B1209_20860.
- Adenosine <=> Adenine. Adenosine + Orthophosphate <=> Adenine + alpha-D-Ribose 1-phosphate (R01561, EC 2.4.2.1). Catalysed by purine-nucleoside phosphorylase: B1209_23260; purine-nucleoside/S-methyl-5'-thioadenosine phosphorylase / adenosine deaminase: B1209_05985, B1209_10965.
- Xanthine => Xanthosine 5'-phosphate. Xanthosine 5'-phosphate + Diphosphate <=> Xanthine + 5-Phospho-alpha-D-ribose 1-diphosphate (R02142, EC 2.4.2.22, 2.4.2.8). Catalysed by hypoxanthine phosphoribosyltransferase: B1209_22500; xanthine phosphoribosyltransferase: B1209_21870.
- Xanthosine 5'-phosphate => Xanthosine. Xanthosine 5'-phosphate + H2O <=> Xanthosine + Orthophosphate (R02719, EC 3.1.3.5). Catalysed by 5'-nucleotidase: B1209_19290; 5'/3'-nucleotidase: B1209_05120, B1209_23840.
- Xanthosine <=> Xanthine. Xanthosine + Orthophosphate <=> Xanthine + alpha-D-Ribose 1-phosphate (R02297, EC 2.4.2.1). Catalysed by purine-nucleoside phosphorylase: B1209_23260.
- (S)-Allantoin <=> (R)(-)-Allantoin (R03925, EC 5.1.99.3). Catalysed by allantoin racemase: B1209_17590.
- Urea => HCO3- + Ammonia. Urea + 2 H2O <=> HCO3- + 2 Ammonia (R13420, EC 3.5.1.5). Catalysed by urease subunit alpha: B1209_03250; urease subunit beta: B1209_03255; urease subunit gamma: B1209_03260.
- Oxalureate => Oxamate + Carbamoyl phosphate. Carbamoyl phosphate + Oxamate <=> Orthophosphate + Oxalureate (R02937, EC 2.1.3.5). Catalysed by oxamate carbamoyltransferase: B1209_17575.
- Carbamoyl phosphate => HCO3- + Ammonia. ATP + Ammonia + HCO3- <=> ADP + Carbamoyl phosphate + H2O (R00150, EC 2.7.2.2). Catalysed by carbamate kinase: B1209_11455.
- (S)-Ureidoglycine => Glycine + Oxalureate. (S)-Ureidoglycine + Glyoxylate <=> Glycine + Oxalureate (R10908, EC 2.6.1.112). Catalysed by (S)-ureidoglycine---glyoxylate transaminase: B1209_17535.
- P1,P4-Bis(5'-adenosyl)tetraphosphate => ADP. P1,P4-Bis(5'-adenosyl)tetraphosphate + H2O <=> 2 ADP (R00125, EC 3.6.1.41). Catalysed by bis(5'-nucleosyl)-tetraphosphatase (symmetrical): B1209_22940.
- ATP => AMP. ATP + H2O <=> AMP + Diphosphate (R00087, EC 3.6.1.9). Catalysed by nucleoside triphosphate diphosphatase: B1209_05020.
- ATP => 3',5'-Cyclic AMP. ATP <=> 3',5'-Cyclic AMP + Diphosphate (R00089, EC 4.6.1.1). Catalysed by adenylate cyclase, class 1: B1209_26020.
- 3',5'-Cyclic AMP => AMP. 3',5'-Cyclic AMP + H2O <=> AMP (R00191, EC 3.1.4.53). Catalysed by 3',5'-cyclic-AMP phosphodiesterase: B1209_24125.
- ATP => dATP. ATP + Formate <=> dATP + CO2 + H2O (R11634, EC 1.1.98.6). Catalysed by ribonucleoside-triphosphate reductase (formate): B1209_24305.
- GMP => IMP. IMP + Ammonia + NADP+ <=> GMP + NADPH + H+ (R01134, EC 1.7.1.7). Catalysed by GMP reductase: B1209_22645.
- GMP <=> Guanosine. ATP + Guanosine <=> ADP + GMP (R01228, EC 2.7.1.73). Catalysed by inosine kinase: B1209_20860.
- Guanine => GMP. GMP + Diphosphate <=> Guanine + 5-Phospho-alpha-D-ribose 1-diphosphate (R01229, EC 2.4.2.22, 2.4.2.8). Catalysed by hypoxanthine phosphoribosyltransferase: B1209_22500; xanthine phosphoribosyltransferase: B1209_21870.
- dGTP => dGMP. dGTP + H2O <=> dGMP + Diphosphate (R01855, EC 3.6.1.-). Catalysed by XTP/dITP diphosphohydrolase: B1209_03775.
- dGMP <=> Deoxyguanosine. dGMP + H2O <=> Deoxyguanosine + Orthophosphate (R01968, EC 3.1.3.5, 3.1.3.89). Catalysed by 5'-nucleotidase: B1209_19290; 5'/3'-nucleotidase: B1209_05120, B1209_23840; 5'-deoxynucleotidase: B1209_07285.
- dGMP <=> dGDP. ATP + dGMP <=> ADP + dGDP (R02090, EC 2.7.4.8). Catalysed by guanylate kinase: B1209_00550.
- N6-Succino-2-amino-2'-deoxyadenylate => dZMP. N6-Succino-2-amino-2'-deoxyadenylate <=> dZMP + Fumarate (R12851, EC 4.3.2.2). Catalysed by adenylosuccinate lyase: B1209_16570.
- dZMP => dZDP. dZMP + ATP <=> dZDP + ADP (R12852, EC 2.7.4.8). Catalysed by guanylate kinase: B1209_00550.
- dZDP => dZTP. dZDP + ATP <=> dZTP + ADP (R12853, EC 2.7.4.6). Catalysed by nucleoside-diphosphate kinase: B1209_06330.
- Deoxyguanosine <=> Guanine. Deoxyguanosine + Orthophosphate <=> Guanine + 2-Deoxy-D-ribose 1-phosphate (R01969, EC 2.4.2.1). Catalysed by purine-nucleoside phosphorylase: B1209_23260.
- dGTP => Deoxyguanosine. dGTP + H2O <=> Deoxyguanosine + Triphosphate (R01856, EC 3.1.5.1). Catalysed by dGTPase: B1209_22265, B1209_24050.
- GTP => GMP. GTP + H2O <=> GMP + Diphosphate (R00426, EC 3.6.1.9). Catalysed by nucleoside triphosphate diphosphatase: B1209_05020.
- GTP => Guanosine 3'-diphosphate 5'-triphosphate. ATP + GTP <=> AMP + Guanosine 3'-diphosphate 5'-triphosphate (R00429, EC 2.7.6.5). Catalysed by GTP pyrophosphokinase: B1209_05015; GTP diphosphokinase / guanosine-3',5'-bis(diphosphate) 3'-diphosphatase: B1209_00540.
- Guanosine 3'-diphosphate 5'-triphosphate <=> Guanosine 3',5'-bis(diphosphate). Guanosine 3'-diphosphate 5'-triphosphate + H2O <=> Guanosine 3',5'-bis(diphosphate) + Orthophosphate (R03409, EC 3.6.1.11, 3.6.1.40). Catalysed by exopolyphosphatase / guanosine-5'-triphosphate,3'-diphosphate pyrophosphatase: B1209_06425, B1209_26140.
- Guanosine 3',5'-bis(diphosphate) <=> GDP. Guanosine 3',5'-bis(diphosphate) + H2O <=> GDP + Diphosphate (R00336, EC 3.1.7.2). Catalysed by GTP diphosphokinase / guanosine-3',5'-bis(diphosphate) 3'-diphosphatase: B1209_00540.
- GTP => 3',5'-Cyclic GMP. GTP <=> 3',5'-Cyclic GMP + Diphosphate (R00434, EC 4.6.1.1). Catalysed by adenylate cyclase, class 1: B1209_26020.
- GTP => dGTP. GTP + Formate <=> dGTP + CO2 + H2O (R11633, EC 1.1.98.6). Catalysed by ribonucleoside-triphosphate reductase (formate): B1209_24305.
- ITP => IDP. ITP + H2O <=> IDP + Orthophosphate (R00719, EC 3.6.1.73). Catalysed by inosine/xanthosine triphosphatase: B1209_23210.
- IDP <=> ITP. ATP + IDP <=> ADP + ITP (R00722, EC 2.7.4.6). Catalysed by nucleoside-diphosphate kinase: B1209_06330.
- ITP => IMP. ITP + H2O <=> IMP + Diphosphate (R00720, EC 3.6.1.66). Catalysed by XTP/dITP diphosphohydrolase: B1209_03775; nucleoside triphosphate diphosphatase: B1209_05020.
- ADP-ribose => D-Ribose 5-phosphate. ADP-ribose + H2O <=> AMP + D-Ribose 5-phosphate (R01054, EC 3.6.1.13, 3.6.1.-). Catalysed by ADP-ribose diphosphatase: B1209_00405; ADP compounds hydrolase: B1209_01815.
- alpha-D-Ribose 1-phosphate <=> D-Ribose 5-phosphate (R01057, EC 5.4.2.2, 5.4.2.7). Catalysed by phosphoglucomutase: B1209_15010, B1209_19160; phosphopentomutase: B1209_23265.
- XTP => Xanthosine 5'-phosphate. XTP + H2O <=> Xanthosine 5'-phosphate + Diphosphate (R02720, EC 3.6.1.66). Catalysed by XTP/dITP diphosphohydrolase: B1209_03775.
- dIDP <=> dITP. ATP + dIDP <=> ADP + dITP (R03530, EC 2.7.4.6). Catalysed by nucleoside-diphosphate kinase: B1209_06330.
- dITP => 2'-Deoxyinosine 5'-phosphate. dITP + H2O <=> 2'-Deoxyinosine 5'-phosphate + Diphosphate (R03531, EC 3.6.1.66). Catalysed by XTP/dITP diphosphohydrolase: B1209_03775.
- 2',3'-Cyclic AMP => 3'-AMP. 2',3'-Cyclic AMP + H2O <=> 3'-AMP (R03537, EC 3.1.4.16). Catalysed by 2',3'-cyclic-nucleotide 2'-phosphodiesterase / 3'-nucleotidase: B1209_24485.
- 3'-AMP => Adenosine. 3'-AMP + H2O <=> Adenosine + Orthophosphate (R01562, EC 3.1.3.6). Catalysed by 2',3'-cyclic-nucleotide 2'-phosphodiesterase / 3'-nucleotidase: B1209_24485; 5'/3'-nucleotidase: B1209_05120, B1209_23840.
- 2',3'-Cyclic GMP => Guanosine 3'-phosphate. 2',3'-Cyclic GMP + H2O <=> Guanosine 3'-phosphate (R05135, EC 3.1.4.16). Catalysed by 2',3'-cyclic-nucleotide 2'-phosphodiesterase / 3'-nucleotidase: B1209_24485.
- Guanosine 3'-phosphate => Guanosine. Guanosine 3'-phosphate + H2O <=> Guanosine + Orthophosphate (R02148, EC 3.1.3.6). Catalysed by 2',3'-cyclic-nucleotide 2'-phosphodiesterase / 3'-nucleotidase: B1209_24485; 5'/3'-nucleotidase: B1209_05120, B1209_23840.
- Sulfate => Adenylyl sulfate. ATP + Sulfate <=> Diphosphate + Adenylyl sulfate (R00529, EC 2.7.7.4). Catalysed by sulfate adenylyltransferase subunit 1: B1209_05085; sulfate adenylyltransferase subunit 2: B1209_05080.
- Adenylyl sulfate => 3'-Phosphoadenylyl sulfate. ATP + Adenylyl sulfate <=> ADP + 3'-Phosphoadenylyl sulfate (R00509, EC 2.7.1.25). Catalysed by adenylylsulfate kinase: B1209_05090.

## Compounds on the reference map, across all species
ATP; ADP; CO2; Ammonia; AMP; GDP; Glycine; DNA; GTP; RNA; Glyoxylate; 3'-Phosphoadenylyl sulfate; Adenosine 3',5'-bisphosphate; Sulfate; L-Glutamine; ITP; Urea; IDP; D-Ribose 5-phosphate; 5-Phospho-alpha-D-ribose 1-diphosphate; IMP; dATP; GMP; Adenine; Carbamoyl phosphate; dADP; Oxalate; Adenosine; Adenylyl sulfate; Guanine; Hypoxanthine; dGTP; HCO3-; Inosine; ADP-ribose; Deoxyguanosine; dAMP; dGDP; dGMP; Urate; Xanthine; Guanosine; Allantoate; Deoxyadenosine; 3',5'-Cyclic AMP; (S)-Ureidoglycolate; alpha-D-Ribose 1-phosphate; Xanthosine 5'-phosphate; XTP; Oxalureate; 3',5'-Cyclic GMP; Guanosine 3',5'-bis(diphosphate); P1,P4-Bis(5'-adenosyl)tetraphosphate; P1,P4-Bis(5'-guanosyl) tetraphosphate; dIDP; dITP; 3'-AMP; Oxamate; Xanthosine; (S)-Ureidoglycine; (R)(-)-Allantoin; (S)-Allantoin; 2',3'-Cyclic AMP; N-Formiminoglycine; 5-Phosphoribosylamine; Aminoimidazole ribotide; Adenosine tetraphosphate; Inosine 5'-tetraphosphate; N6-(1,2-Dicarboxyethyl)-AMP; 5'-Phosphoribosylglycinamide; 5-Amino-4-imidazolecarboxyamide; 5'-Phosphoribosyl-N-formylglycinamide; P1,P4-Bis(5'-xanthosyl) tetraphosphate; Guanosine 3'-diphosphate 5'-triphosphate; 2-(Formamido)-N1-(5'-phosphoribosyl)acetamidine; 1-(5'-Phosphoribosyl)-5-amino-4-imidazolecarboxamide; 1-(5'-Phosphoribosyl)-5-formamido-4-imidazolecarboxamide; 1-(5-Phospho-D-ribosyl)-5-amino-4-imidazolecarboxylate; 1-(5'-Phosphoribosyl)-5-amino-4-(N-succinocarboxamide)-imidazole; 5-Aminoimidazole; Deoxyinosine; Urate-3-ribonucleoside; 5-Ureido-4-imidazole carboxylate; 5-Amino-4-imidazole carboxylate; Acetyl adenylate; Guanosine 3'-phosphate; 2',3'-Cyclic GMP; Imidazolone; 2'-Deoxyinosine 5'-phosphate; P1,P3-Bis(5'-adenosyl) triphosphate; 5'-Benzoylphosphoadenosine; 5'-Butyrylphosphoinosine; 5-Hydroxyisourate; 5-Hydroxy-2-oxo-4-ureido-2,5-dihydro-1H-imidazole-5-carboxylate; 5-Carboxyamino-1-(5-phospho-D-ribosyl)imidazole; N6-Succino-2-amino-2'-deoxyadenylate; dZMP; dZDP; dZTP; 8-Hydroxyadenine; 2,8-Dihydroxyadenine

## Modules complete in this genome
- De novo purine biosynthesis, PRPP + glutamine => IMP (M00048)
- Adenine ribonucleotide biosynthesis, IMP => ADP,ATP (M00049)
- Guanine ribonucleotide biosynthesis, IMP => GDP,GTP (M00050)
- Deoxyribonucleotide biosynthesis, ADP/GDP/CDP/UDP => dATP/dGTP/dCTP/dUTP (M00053)
- PRPP biosynthesis, ribose-5P => PRPP (M00005)

## Related pathways
- Pentose phosphate pathway; Arginine biosynthesis; Alanine, aspartate and glutamate metabolism; Glycine, serine and threonine metabolism; Histidine metabolism; Glyoxylate and dicarboxylate metabolism; Thiamine metabolism; Riboflavin metabolism; Folate biosynthesis
